ONIVA02G34030 targets (part 1 of 2)
Oryza nivara, PlantRegMap

Method: promoter scan with the factor's binding motif, no further support

Genes with the motif in their promoter (2645):
EPlONIG00000000017, EPlONIG00000000019, EPlONIG00000000027, EPlONIG00000000034, EPlONIG00000000038, EPlONIG00000000042, EPlONIG00000000048, EPlONIG00000000050, EPlONIG00000000073, EPlONIG00000000086, EPlONIG00000000097, EPlONIG00000000111, EPlONIG00000000129, EPlONIG00000000153, EPlONIG00000000177, EPlONIG00000000182, EPlONIG00000000201, EPlONIG00000000213, EPlONIG00000000229, EPlONIG00000000234, EPlONIG00000000308, EPlONIG00000000340, EPlONIG00000000424, EPlONIG00000000453, EPlONIG00000000461,
EPlONIG00000000471, EPlONIG00000000476, EPlONIG00000000494, EPlONIG00000000502, EPlONIG00000000540, EPlONIG00000000546, EPlONIG00000000557, EPlONIG00000000566, EPlONIG00000000571, EPlONIG00000000581, EPlONIG00000000594, EPlONIG00000000595, EPlONIG00000000618, EPlONIG00000000623, EPlONIG00000000664, EPlONIG00000000665, EPlONIG00000000669, EPlONIG00000000701, EPlONIG00000000732, EPlONIG00000000743, EPlONIG00000000751, EPlONIG00000000753, EPlONIG00000000757, EPlONIG00000000758, EPlONIG00000000784,
EPlONIG00000000786, EPlONIG00000000818, EPlONIG00000000847, EPlONIG00000000854, EPlONIG00000000857, EPlONIG00000000879, EPlONIG00000000881, EPlONIG00000000884, EPlONIG00000000888, EPlONIG00000000891, EPlONIG00000000893, EPlONIG00000000905, EPlONIG00000000906, EPlONIG00000000921, EPlONIG00000000923, EPlONIG00000000925, EPlONIG00000000938, EPlONIG00000000956, EPlONIG00000000966, EPlONIG00000000971, EPlONIG00000000972, EPlONIG00000000989, EPlONIG00000000997, EPlONIG00000001011, EPlONIG00000001017,
EPlONIG00000001020, EPlONIG00000001038, EPlONIG00000001042, EPlONIG00000001044, EPlONIG00000001053, EPlONIG00000001054, EPlONIG00000001064, EPlONIG00000001068, EPlONIG00000001070, EPlONIG00000001081, EPlONIG00000001135, EPlONIG00000001144, EPlONIG00000001153, EPlONIG00000001155, EPlONIG00000001161, EPlONIG00000001163, EPlONIG00000001175, EPlONIG00000001176, EPlONIG00000001181, EPlONIG00000001186, EPlONIG00000001196, EPlONIG00000001217, EPlONIG00000001219, EPlONIG00000001221, EPlONIG00000001222,
EPlONIG00000001232, EPlONIG00000001239, EPlONIG00000001253, EPlONIG00000001278, EPlONIG00000001279, EPlONIG00000001282, EPlONIG00000001283, EPlONIG00000001292, EPlONIG00000001293, EPlONIG00000001301, EPlONIG00000001321, EPlONIG00000001366, EPlONIG00000001369, EPlONIG00000001383, EPlONIG00000001385, EPlONIG00000001387, EPlONIG00000001397, EPlONIG00000001398, EPlONIG00000001399, EPlONIG00000001404, EPlONIG00000001405, EPlONIG00000001433, EPlONIG00000001439, EPlONIG00000001444, EPlONIG00000001456,
EPlONIG00000001480, EPlONIG00000001487, EPlONIG00000001494, EPlONIG00000001501, EPlONIG00000001508, EPlONIG00000001510, EPlONIG00000001518, EPlONIG00000001534, EPlONIG00000001548, EPlONIG00000001554, EPlONIG00000001556, EPlONIG00000001558, EPlONIG00000001571, EPlONIG00000001580, EPlONIG00000001586, EPlONIG00000001587, EPlONIG00000001611, EPlONIG00000001616, EPlONIG00000001629, EPlONIG00000001645, EPlONIG00000001657, EPlONIG00000001669, EPlONIG00000001694, EPlONIG00000001695, EPlONIG00000001702,
EPlONIG00000001719, EPlONIG00000001735, EPlONIG00000001739, EPlONIG00000001742, EPlONIG00000001747, EPlONIG00000001759, EPlONIG00000001768, EPlONIG00000001772, EPlONIG00000001776, EPlONIG00000001777, EPlONIG00000001783, EPlONIG00000001792, EPlONIG00000001805, EPlONIG00000001812, EPlONIG00000001821, EPlONIG00000001825, EPlONIG00000001828, EPlONIG00000001832, EPlONIG00000001838, EPlONIG00000001870, EPlONIG00000001881, EPlONIG00000001937, EPlONIG00000001941, ONIVA01G00060, ONIVA01G00410,
ONIVA01G00550, ONIVA01G01340, ONIVA01G01650, ONIVA01G02030, ONIVA01G02130, ONIVA01G02290, ONIVA01G02350, ONIVA01G02510, ONIVA01G02670, ONIVA01G03220, ONIVA01G03380, ONIVA01G03710, ONIVA01G03940, ONIVA01G04020, ONIVA01G04040, ONIVA01G04050, ONIVA01G04080, ONIVA01G04090, ONIVA01G04270, ONIVA01G04360, ONIVA01G04840, ONIVA01G04880, ONIVA01G04950, ONIVA01G05040, ONIVA01G05170,
ONIVA01G05330, ONIVA01G05400, ONIVA01G05660, ONIVA01G05720, ONIVA01G05840, ONIVA01G05870, ONIVA01G06310, ONIVA01G06330, ONIVA01G06510, ONIVA01G06540, ONIVA01G06650, ONIVA01G07060, ONIVA01G07290, ONIVA01G07400, ONIVA01G07460, ONIVA01G07620, ONIVA01G07790, ONIVA01G07930, ONIVA01G07950, ONIVA01G08010, ONIVA01G08040, ONIVA01G08190, ONIVA01G08200, ONIVA01G08300, ONIVA01G08450,
ONIVA01G08550, ONIVA01G08780, ONIVA01G08820, ONIVA01G09050, ONIVA01G09270, ONIVA01G09290, ONIVA01G09370, ONIVA01G09940, ONIVA01G10170, ONIVA01G10190, ONIVA01G10540, ONIVA01G10550, ONIVA01G10570, ONIVA01G10670, ONIVA01G10740, ONIVA01G10760, ONIVA01G10840, ONIVA01G10860, ONIVA01G10930, ONIVA01G11040, ONIVA01G11120, ONIVA01G11140, ONIVA01G11280, ONIVA01G11430, ONIVA01G11490,
ONIVA01G11610, ONIVA01G11720, ONIVA01G11860, ONIVA01G12580, ONIVA01G12670, ONIVA01G12690, ONIVA01G12730, ONIVA01G12780, ONIVA01G12910, ONIVA01G13360, ONIVA01G13420, ONIVA01G14970, ONIVA01G15160, ONIVA01G15170, ONIVA01G15420, ONIVA01G15470, ONIVA01G15530, ONIVA01G15850, ONIVA01G15930, ONIVA01G16000, ONIVA01G16340, ONIVA01G16410, ONIVA01G16500, ONIVA01G16680, ONIVA01G16740,
ONIVA01G17030, ONIVA01G17200, ONIVA01G17240, ONIVA01G17300, ONIVA01G17530, ONIVA01G17650, ONIVA01G17660, ONIVA01G17870, ONIVA01G18120, ONIVA01G18330, ONIVA01G18360, ONIVA01G18470, ONIVA01G18540, ONIVA01G18550, ONIVA01G18570, ONIVA01G18720, ONIVA01G18740, ONIVA01G18750, ONIVA01G18810, ONIVA01G19050, ONIVA01G19100, ONIVA01G19260, ONIVA01G19290, ONIVA01G19850, ONIVA01G19880,
ONIVA01G20000, ONIVA01G20180, ONIVA01G20220, ONIVA01G20480, ONIVA01G20570, ONIVA01G20770, ONIVA01G21130, ONIVA01G21140, ONIVA01G21550, ONIVA01G21610, ONIVA01G21940, ONIVA01G22100, ONIVA01G22240, ONIVA01G22290, ONIVA01G22300, ONIVA01G22530, ONIVA01G22640, ONIVA01G22890, ONIVA01G23100, ONIVA01G23250, ONIVA01G23260, ONIVA01G23470, ONIVA01G23590, ONIVA01G23740, ONIVA01G23790,
ONIVA01G23840, ONIVA01G23930, ONIVA01G23950, ONIVA01G24080, ONIVA01G24130, ONIVA01G24160, ONIVA01G24320, ONIVA01G24370, ONIVA01G24410, ONIVA01G24480, ONIVA01G24650, ONIVA01G24710, ONIVA01G24760, ONIVA01G24770, ONIVA01G24780, ONIVA01G24810, ONIVA01G24970, ONIVA01G24990, ONIVA01G25060, ONIVA01G25120, ONIVA01G25230, ONIVA01G25240, ONIVA01G25410, ONIVA01G25550, ONIVA01G25750,
ONIVA01G25890, ONIVA01G26010, ONIVA01G26140, ONIVA01G26300, ONIVA01G26510, ONIVA01G26780, ONIVA01G26840, ONIVA01G27290, ONIVA01G27380, ONIVA01G27770, ONIVA01G28560, ONIVA01G28600, ONIVA01G28660, ONIVA01G28690, ONIVA01G28760, ONIVA01G28810, ONIVA01G28910, ONIVA01G29030, ONIVA01G29080, ONIVA01G29140, ONIVA01G29610, ONIVA01G30250, ONIVA01G30270, ONIVA01G30330, ONIVA01G30400,
ONIVA01G30590, ONIVA01G30690, ONIVA01G30830, ONIVA01G30930, ONIVA01G31110, ONIVA01G31130, ONIVA01G31360, ONIVA01G31470, ONIVA01G31730, ONIVA01G31760, ONIVA01G32050, ONIVA01G32360, ONIVA01G32670, ONIVA01G32780, ONIVA01G32800, ONIVA01G33240, ONIVA01G33430, ONIVA01G33450, ONIVA01G33540, ONIVA01G33620, ONIVA01G34010, ONIVA01G34380, ONIVA01G34410, ONIVA01G34530, ONIVA01G34770,
ONIVA01G34930, ONIVA01G35190, ONIVA01G35210, ONIVA01G35440, ONIVA01G35450, ONIVA01G35680, ONIVA01G35920, ONIVA01G36100, ONIVA01G36160, ONIVA01G36850, ONIVA01G36940, ONIVA01G37030, ONIVA01G37070, ONIVA01G37090, ONIVA01G37130, ONIVA01G37140, ONIVA01G37220, ONIVA01G37250, ONIVA01G37780, ONIVA01G37950, ONIVA01G38040, ONIVA01G38110, ONIVA01G38270, ONIVA01G38310, ONIVA01G38460,
ONIVA01G38700, ONIVA01G38790, ONIVA01G38880, ONIVA01G39040, ONIVA01G39130, ONIVA01G39340, ONIVA01G39370, ONIVA01G39550, ONIVA01G39620, ONIVA01G39840, ONIVA01G39990, ONIVA01G40100, ONIVA01G40610, ONIVA01G40680, ONIVA01G41270, ONIVA01G41450, ONIVA01G41550, ONIVA01G42280, ONIVA01G42290, ONIVA01G42310, ONIVA01G42440, ONIVA01G42460, ONIVA01G42480, ONIVA01G42810, ONIVA01G42830,
ONIVA01G43130, ONIVA01G43230, ONIVA01G43450, ONIVA01G43640, ONIVA01G43800, ONIVA01G43820, ONIVA01G43910, ONIVA01G44450, ONIVA01G44610, ONIVA01G44680, ONIVA01G44720, ONIVA01G44730, ONIVA01G44810, ONIVA01G44920, ONIVA01G45080, ONIVA01G45160, ONIVA01G45200, ONIVA01G45530, ONIVA01G45570, ONIVA01G45600, ONIVA01G45610, ONIVA01G45660, ONIVA01G46130, ONIVA01G46330, ONIVA01G46770,
ONIVA01G46850, ONIVA01G46860, ONIVA01G46970, ONIVA01G47050, ONIVA01G47160, ONIVA01G47390, ONIVA01G47430, ONIVA01G47910, ONIVA01G48010, ONIVA01G48090, ONIVA01G48250, ONIVA01G48270, ONIVA01G48280, ONIVA01G48380, ONIVA01G48410, ONIVA01G48480, ONIVA01G48570, ONIVA01G48650, ONIVA01G48670, ONIVA01G48840, ONIVA01G48850, ONIVA01G48910, ONIVA01G48990, ONIVA01G49180, ONIVA01G49690,
ONIVA01G49810, ONIVA01G49990, ONIVA01G50080, ONIVA01G50190, ONIVA01G50330, ONIVA01G50430, ONIVA01G50510, ONIVA01G50530, ONIVA01G50570, ONIVA01G50720, ONIVA01G50730, ONIVA01G50820, ONIVA01G50910, ONIVA01G50950, ONIVA01G51130, ONIVA01G51200, ONIVA01G51320, ONIVA01G51680, ONIVA01G51720, ONIVA01G51970, ONIVA01G52030, ONIVA01G52120, ONIVA02G00010, ONIVA02G00180, ONIVA02G00230,
ONIVA02G00400, ONIVA02G00430, ONIVA02G00500, ONIVA02G00820, ONIVA02G01080, ONIVA02G01100, ONIVA02G01420, ONIVA02G01720, ONIVA02G01860, ONIVA02G01880, ONIVA02G02000, ONIVA02G02020, ONIVA02G02030, ONIVA02G02050, ONIVA02G02130, ONIVA02G02310, ONIVA02G02370, ONIVA02G02390, ONIVA02G02400, ONIVA02G02530, ONIVA02G02590, ONIVA02G02700, ONIVA02G02920, ONIVA02G03020, ONIVA02G03380,
ONIVA02G03800, ONIVA02G03960, ONIVA02G04000, ONIVA02G04290, ONIVA02G04490, ONIVA02G04990, ONIVA02G05020, ONIVA02G05340, ONIVA02G05420, ONIVA02G05440, ONIVA02G05470, ONIVA02G05860, ONIVA02G05920, ONIVA02G06110, ONIVA02G06300, ONIVA02G06610, ONIVA02G06620, ONIVA02G06900, ONIVA02G07020, ONIVA02G07060, ONIVA02G07140, ONIVA02G07260, ONIVA02G07370, ONIVA02G07460, ONIVA02G07470,
ONIVA02G07500, ONIVA02G07510, ONIVA02G07620, ONIVA02G07720, ONIVA02G07790, ONIVA02G08030, ONIVA02G08460, ONIVA02G08470, ONIVA02G08580, ONIVA02G08600, ONIVA02G08690, ONIVA02G08720, ONIVA02G08940, ONIVA02G09000, ONIVA02G09110, ONIVA02G09140, ONIVA02G09250, ONIVA02G09270, ONIVA02G09280, ONIVA02G09290, ONIVA02G09430, ONIVA02G09520, ONIVA02G09610, ONIVA02G09620, ONIVA02G09730,
ONIVA02G09840, ONIVA02G09940, ONIVA02G10090, ONIVA02G10210, ONIVA02G10240, ONIVA02G10440, ONIVA02G10820, ONIVA02G10880, ONIVA02G10930, ONIVA02G11130, ONIVA02G11450, ONIVA02G11480, ONIVA02G11540, ONIVA02G11730, ONIVA02G11760, ONIVA02G11860, ONIVA02G11890, ONIVA02G11900, ONIVA02G12180, ONIVA02G12550, ONIVA02G12760, ONIVA02G12860, ONIVA02G13020, ONIVA02G13090, ONIVA02G13280,
ONIVA02G13370, ONIVA02G13450, ONIVA02G13530, ONIVA02G13680, ONIVA02G13710, ONIVA02G13730, ONIVA02G13780, ONIVA02G13850, ONIVA02G13930, ONIVA02G13980, ONIVA02G14010, ONIVA02G14060, ONIVA02G14370, ONIVA02G14520, ONIVA02G14660, ONIVA02G14670, ONIVA02G14750, ONIVA02G14790, ONIVA02G15120, ONIVA02G15160, ONIVA02G15180, ONIVA02G15270, ONIVA02G15590, ONIVA02G15920, ONIVA02G16080,
ONIVA02G16860, ONIVA02G16960, ONIVA02G17250, ONIVA02G17320, ONIVA02G17540, ONIVA02G18290, ONIVA02G18390, ONIVA02G18460, ONIVA02G18530, ONIVA02G18760, ONIVA02G18940, ONIVA02G18970, ONIVA02G19220, ONIVA02G19380, ONIVA02G19610, ONIVA02G19710, ONIVA02G19800, ONIVA02G19880, ONIVA02G20120, ONIVA02G20270, ONIVA02G20330, ONIVA02G20600, ONIVA02G20950, ONIVA02G21090, ONIVA02G21290,
ONIVA02G21300, ONIVA02G21380, ONIVA02G21930, ONIVA02G22040, ONIVA02G22490, ONIVA02G22530, ONIVA02G22560, ONIVA02G22590, ONIVA02G22670, ONIVA02G22920, ONIVA02G23060, ONIVA02G23160, ONIVA02G23220, ONIVA02G23330, ONIVA02G23400, ONIVA02G23970, ONIVA02G24280, ONIVA02G24320, ONIVA02G24480, ONIVA02G24540, ONIVA02G24550, ONIVA02G24610, ONIVA02G24630, ONIVA02G24660, ONIVA02G24860,
ONIVA02G25110, ONIVA02G25290, ONIVA02G25460, ONIVA02G25560, ONIVA02G25570, ONIVA02G25760, ONIVA02G25950, ONIVA02G26250, ONIVA02G26300, ONIVA02G26600, ONIVA02G26710, ONIVA02G27060, ONIVA02G27230, ONIVA02G27550, ONIVA02G28040, ONIVA02G28350, ONIVA02G28560, ONIVA02G29030, ONIVA02G29100, ONIVA02G29290, ONIVA02G29750, ONIVA02G30040, ONIVA02G30390, ONIVA02G30770, ONIVA02G30820,
ONIVA02G30830, ONIVA02G31300, ONIVA02G31600, ONIVA02G31660, ONIVA02G31770, ONIVA02G31940, ONIVA02G31980, ONIVA02G32100, ONIVA02G32200, ONIVA02G32280, ONIVA02G32340, ONIVA02G32520, ONIVA02G32540, ONIVA02G32860, ONIVA02G33130, ONIVA02G33220, ONIVA02G33290, ONIVA02G33760, ONIVA02G33770, ONIVA02G33850, ONIVA02G34290, ONIVA02G34480, ONIVA02G34600, ONIVA02G34870, ONIVA02G35260,
ONIVA02G35620, ONIVA02G35670, ONIVA02G36550, ONIVA02G36690, ONIVA02G36870, ONIVA02G37060, ONIVA02G37210, ONIVA02G37220, ONIVA02G37580, ONIVA02G37640, ONIVA02G37660, ONIVA02G37810, ONIVA02G37930, ONIVA02G38050, ONIVA02G38270, ONIVA02G38340, ONIVA02G38450, ONIVA02G38950, ONIVA02G39230, ONIVA02G39570, ONIVA02G39870, ONIVA02G40170, ONIVA02G40260, ONIVA02G40450, ONIVA02G40480,
ONIVA02G40520, ONIVA02G40920, ONIVA02G40940, ONIVA02G41010, ONIVA02G41350, ONIVA02G41360, ONIVA02G41380, ONIVA02G41390, ONIVA03G00070, ONIVA03G00120, ONIVA03G00220, ONIVA03G00350, ONIVA03G00630, ONIVA03G01200, ONIVA03G01620, ONIVA03G01750, ONIVA03G01970, ONIVA03G02070, ONIVA03G02240, ONIVA03G02500, ONIVA03G02530, ONIVA03G02560, ONIVA03G02570, ONIVA03G02630, ONIVA03G02700,
ONIVA03G02710, ONIVA03G03180, ONIVA03G03360, ONIVA03G03490, ONIVA03G03700, ONIVA03G03710, ONIVA03G03840, ONIVA03G03870, ONIVA03G04190, ONIVA03G04370, ONIVA03G04440, ONIVA03G04760, ONIVA03G04880, ONIVA03G05050, ONIVA03G05080, ONIVA03G05200, ONIVA03G05380, ONIVA03G05400, ONIVA03G05590, ONIVA03G05720, ONIVA03G05750, ONIVA03G06050, ONIVA03G06160, ONIVA03G06300, ONIVA03G06460,
ONIVA03G06550, ONIVA03G06850, ONIVA03G07050, ONIVA03G07280, ONIVA03G07360, ONIVA03G07460, ONIVA03G07550, ONIVA03G07660, ONIVA03G07750, ONIVA03G07860, ONIVA03G08010, ONIVA03G08070, ONIVA03G08150, ONIVA03G08240, ONIVA03G08250, ONIVA03G08410, ONIVA03G08470, ONIVA03G08530, ONIVA03G08730, ONIVA03G08880, ONIVA03G08930, ONIVA03G08940, ONIVA03G08950, ONIVA03G09220, ONIVA03G09270,
ONIVA03G09370, ONIVA03G09410, ONIVA03G09480, ONIVA03G09560, ONIVA03G09580, ONIVA03G09650, ONIVA03G09860, ONIVA03G10100, ONIVA03G10280, ONIVA03G10400, ONIVA03G10500, ONIVA03G10570, ONIVA03G10700, ONIVA03G10810, ONIVA03G11080, ONIVA03G11570, ONIVA03G11740, ONIVA03G11910, ONIVA03G11930, ONIVA03G11960, ONIVA03G11980, ONIVA03G12860, ONIVA03G12880, ONIVA03G12900, ONIVA03G13250,
ONIVA03G13690, ONIVA03G13840, ONIVA03G13850, ONIVA03G14320, ONIVA03G14420, ONIVA03G14540, ONIVA03G14750, ONIVA03G14870, ONIVA03G14960, ONIVA03G15490, ONIVA03G15820, ONIVA03G15840, ONIVA03G16200, ONIVA03G16610, ONIVA03G16800, ONIVA03G17000, ONIVA03G17080, ONIVA03G17090, ONIVA03G17100, ONIVA03G17110, ONIVA03G17140, ONIVA03G17300, ONIVA03G17310, ONIVA03G17420, ONIVA03G17510,
ONIVA03G17600, ONIVA03G17610, ONIVA03G17620, ONIVA03G17800, ONIVA03G17900, ONIVA03G17920, ONIVA03G18090, ONIVA03G18120, ONIVA03G18140, ONIVA03G18260, ONIVA03G18300, ONIVA03G18330, ONIVA03G18340, ONIVA03G18490, ONIVA03G18560, ONIVA03G18780, ONIVA03G18950, ONIVA03G19010, ONIVA03G19200, ONIVA03G19210, ONIVA03G19230, ONIVA03G19300, ONIVA03G19540, ONIVA03G19810, ONIVA03G19820,
ONIVA03G19900, ONIVA03G20090, ONIVA03G20150, ONIVA03G20340, ONIVA03G20390, ONIVA03G20410, ONIVA03G20750, ONIVA03G21390, ONIVA03G21440, ONIVA03G21500, ONIVA03G21530, ONIVA03G21630, ONIVA03G21750, ONIVA03G21820, ONIVA03G22170, ONIVA03G22250, ONIVA03G22390, ONIVA03G22590, ONIVA03G22620, ONIVA03G22790, ONIVA03G22800, ONIVA03G23240, ONIVA03G23390, ONIVA03G23720, ONIVA03G23850,
ONIVA03G23920, ONIVA03G23990, ONIVA03G24290, ONIVA03G24380, ONIVA03G24410, ONIVA03G24630, ONIVA03G24940, ONIVA03G25100, ONIVA03G25320, ONIVA03G25660, ONIVA03G25730, ONIVA03G25780, ONIVA03G25820, ONIVA03G25980, ONIVA03G26280, ONIVA03G26590, ONIVA03G27130, ONIVA03G27410, ONIVA03G27580, ONIVA03G27610, ONIVA03G27640, ONIVA03G27680, ONIVA03G27740, ONIVA03G27790, ONIVA03G27970,
ONIVA03G28060, ONIVA03G28310, ONIVA03G28570, ONIVA03G28680, ONIVA03G28690, ONIVA03G28700, ONIVA03G28710, ONIVA03G28720, ONIVA03G28750, ONIVA03G28880, ONIVA03G29170, ONIVA03G29320, ONIVA03G29800, ONIVA03G30160, ONIVA03G30410, ONIVA03G30440, ONIVA03G30510, ONIVA03G30760, ONIVA03G31210, ONIVA03G31250, ONIVA03G31280, ONIVA03G31340, ONIVA03G31500, ONIVA03G31690, ONIVA03G31750,
ONIVA03G31970, ONIVA03G32020, ONIVA03G32100, ONIVA03G32150, ONIVA03G32180, ONIVA03G32310, ONIVA03G32530, ONIVA03G32780, ONIVA03G32800, ONIVA03G32820, ONIVA03G33290, ONIVA03G33430, ONIVA03G33620, ONIVA03G33800, ONIVA03G33820, ONIVA03G33840, ONIVA03G33950, ONIVA03G33960, ONIVA03G34420, ONIVA03G34510, ONIVA03G34520, ONIVA03G34550, ONIVA03G35110, ONIVA03G35160, ONIVA03G35270,
ONIVA03G35280, ONIVA03G35600, ONIVA03G35750, ONIVA03G35800, ONIVA03G36120, ONIVA03G36320, ONIVA03G36620, ONIVA03G36730, ONIVA03G36820, ONIVA03G36930, ONIVA03G37000, ONIVA03G37370, ONIVA03G37440, ONIVA03G37450, ONIVA03G37670, ONIVA03G37710, ONIVA03G37800, ONIVA03G38190, ONIVA03G38200, ONIVA03G38220, ONIVA03G38240, ONIVA03G38410, ONIVA03G38880, ONIVA03G39070, ONIVA03G39220,
ONIVA03G39280, ONIVA03G39390, ONIVA03G39420, ONIVA03G39460, ONIVA03G39790, ONIVA03G39890, ONIVA03G39930, ONIVA03G39960, ONIVA03G40230, ONIVA03G40310, ONIVA03G41030, ONIVA03G41140, ONIVA03G41180, ONIVA03G41260, ONIVA03G41320, ONIVA03G41330, ONIVA03G41750, ONIVA03G41860, ONIVA03G42650, ONIVA03G42780, ONIVA03G42820, ONIVA03G43350, ONIVA03G43360, ONIVA03G43400, ONIVA03G43570,
ONIVA04G00070, ONIVA04G00160, ONIVA04G00350, ONIVA04G00530, ONIVA04G00790, ONIVA04G00890, ONIVA04G00980, ONIVA04G01130, ONIVA04G01310, ONIVA04G01430, ONIVA04G01500, ONIVA04G02780, ONIVA04G03240, ONIVA04G03670, ONIVA04G03850, ONIVA04G03980, ONIVA04G04160, ONIVA04G04230, ONIVA04G04370, ONIVA04G04640, ONIVA04G04810, ONIVA04G04880, ONIVA04G04950, ONIVA04G05140, ONIVA04G05290,
ONIVA04G05360, ONIVA04G05370, ONIVA04G05390, ONIVA04G05410, ONIVA04G05770, ONIVA04G05900, ONIVA04G05940, ONIVA04G06190, ONIVA04G06340, ONIVA04G06870, ONIVA04G06890, ONIVA04G06940, ONIVA04G07010, ONIVA04G07520, ONIVA04G07590, ONIVA04G07610, ONIVA04G07680, ONIVA04G07890, ONIVA04G07930, ONIVA04G08050, ONIVA04G08140, ONIVA04G08150, ONIVA04G08280, ONIVA04G08480, ONIVA04G08570,
ONIVA04G08700, ONIVA04G08810, ONIVA04G08820, ONIVA04G09050, ONIVA04G09330, ONIVA04G09410, ONIVA04G09530, ONIVA04G09890, ONIVA04G10230, ONIVA04G10470, ONIVA04G10610, ONIVA04G11120, ONIVA04G11150, ONIVA04G11580, ONIVA04G11650, ONIVA04G11880, ONIVA04G11910, ONIVA04G11940, ONIVA04G11990, ONIVA04G12140, ONIVA04G12250, ONIVA04G12320, ONIVA04G12630, ONIVA04G12670, ONIVA04G12740,
ONIVA04G13040, ONIVA04G13110, ONIVA04G13160, ONIVA04G13320, ONIVA04G13350, ONIVA04G13490, ONIVA04G13520, ONIVA04G13640, ONIVA04G13670, ONIVA04G13740, ONIVA04G14020, ONIVA04G14050, ONIVA04G14070, ONIVA04G14320, ONIVA04G14600, ONIVA04G14910, ONIVA04G15190, ONIVA04G15210, ONIVA04G15260, ONIVA04G15440, ONIVA04G15700, ONIVA04G15860, ONIVA04G15930, ONIVA04G16060, ONIVA04G16100,
ONIVA04G16310, ONIVA04G16630, ONIVA04G17120, ONIVA04G17290, ONIVA04G17350, ONIVA04G17500, ONIVA04G17730, ONIVA04G18040, ONIVA04G18440, ONIVA04G18510, ONIVA04G18560, ONIVA04G18600, ONIVA04G18680, ONIVA04G18710, ONIVA04G18720, ONIVA04G18740, ONIVA04G19050, ONIVA04G19060, ONIVA04G19090, ONIVA04G19370, ONIVA04G19400, ONIVA04G19450, ONIVA04G19610, ONIVA04G19790, ONIVA04G19980,
ONIVA04G20290, ONIVA04G20450, ONIVA04G20680, ONIVA04G20860, ONIVA04G21010, ONIVA04G21060, ONIVA04G21250, ONIVA04G21580, ONIVA04G21710, ONIVA04G21790, ONIVA04G21850, ONIVA04G22130, ONIVA04G22140, ONIVA04G22280, ONIVA04G22930, ONIVA04G23090, ONIVA04G23250, ONIVA04G23890, ONIVA04G23980, ONIVA04G24040, ONIVA04G24260, ONIVA04G24390, ONIVA04G24820, ONIVA04G24830, ONIVA04G24940,
ONIVA04G25000, ONIVA04G25100, ONIVA04G25250, ONIVA04G25860, ONIVA04G25940, ONIVA04G26170, ONIVA04G26390, ONIVA04G26410, ONIVA04G26510, ONIVA04G26760, ONIVA04G26870, ONIVA04G26980, ONIVA04G27580, ONIVA04G27740, ONIVA04G27840, ONIVA04G27850, ONIVA04G28100, ONIVA04G28270, ONIVA04G28410, ONIVA04G28720, ONIVA04G28810, ONIVA04G28890, ONIVA04G29040, ONIVA04G29050, ONIVA04G29080,
ONIVA04G29170, ONIVA04G29340, ONIVA04G29440, ONIVA04G29650, ONIVA04G29980, ONIVA04G30010, ONIVA05G00090, ONIVA05G00150, ONIVA05G00200, ONIVA05G00210, ONIVA05G00390, ONIVA05G00500, ONIVA05G00510, ONIVA05G00720, ONIVA05G00830, ONIVA05G00860, ONIVA05G00940, ONIVA05G01250, ONIVA05G01310, ONIVA05G01490, ONIVA05G01750, ONIVA05G01950, ONIVA05G02160, ONIVA05G02170, ONIVA05G02250,
ONIVA05G02450, ONIVA05G02640, ONIVA05G02700, ONIVA05G02740, ONIVA05G03080, ONIVA05G03560, ONIVA05G03590, ONIVA05G04150, ONIVA05G04160, ONIVA05G04320, ONIVA05G04360, ONIVA05G04500, ONIVA05G04750, ONIVA05G05000, ONIVA05G05140, ONIVA05G05170, ONIVA05G05230, ONIVA05G05240, ONIVA05G05260, ONIVA05G05370, ONIVA05G05390, ONIVA05G05630, ONIVA05G05660, ONIVA05G05740, ONIVA05G05750
